Protein biosynthesis > organelle machinery > plastidial ribosome > large ribosomal subunit proteome > component psRPL34
Davidia involucrata, MapMan bin assignment (PLAZA 5.0)

Identifier: 17.7.2.1.29
Parent bin: Protein biosynthesis > organelle machinery > plastidial ribosome > large ribosomal subunit proteome

Genes assigned to this bin (1):
- Dinv04624
